Organism: Falsibacillus pallidus. Proteins placed by automatic annotation (unreviewed entries).

Sub-pathway: NH(3) and pyruvate from L-alanine
Step 1 of 1: alanine dehydrogenase (EC 1.4.1.1). Genes: DFR59_103337 (A0A370GLX4)
  L-alanine + NAD(+) + H2O = pyruvate + NH4(+) + NADH + H(+) [RHEA:18405]

Pathway: L-alanine degradation via dehydrogenase pathway (amino-acid degradation) in Falsibacillus pallidus.
